MapMan bin: Lipid metabolism > glycerolipid biosynthesis > phosphatidylethanolamine > mitochondrial phosphatidylserine decarboxylation pathway > membrane juxtaposition-dependent route
Species: Elaeis guineensis
Database: MapMan bin assignment (PLAZA 5.0)
Identifier: 5.2.4.3.2
Parent bin: Lipid metabolism > glycerolipid biosynthesis > phosphatidylethanolamine > mitochondrial phosphatidylserine decarboxylation pathway
Child terms with annotated genes: Lipid metabolism > glycerolipid biosynthesis > phosphatidylethanolamine > mitochondrial phosphatidylserine decarboxylation pathway > membrane juxtaposition-dependent route > MICOS complex (5)

Lipid metabolism > glycerolipid biosynthesis > phosphatidylethanolamine > mitochondrial phosphatidylserine decarboxylation pathway > membrane juxtaposition-dependent route > MICOS complex (5):
- p5.00_sc00324_p0009
- p5.00_sc00324_p0008
- p5.00_sc00291_p0013
- p5.00_sc00189_p0021
- p5.00_sc00192_p0025
